MapMan bin: Lipid metabolism > lipid trafficking > endoplasmic reticulum-plastid lipid transfer > TGD lipid importer complex > ATPase component TGD3
Species: Manihot esculenta
Database: MapMan bin assignment (MapMan store resource 540)
Identifier: 5.7.3.2.3
Parent bin: Lipid metabolism > lipid trafficking > endoplasmic reticulum-plastid lipid transfer > TGD lipid importer complex

Genes assigned to this bin (2):
- LOC110620239 (protein TRIGALACTOSYLDIACYLGLYCEROL 3, chloroplastic)
- LOC110623036 (protein TRIGALACTOSYLDIACYLGLYCEROL 3, chloroplastic)
